phloridzin biosynthesis

Organism: Zea mays B97
Source: MaizeGDB_E2P2_B97 E2P2 pathway table (computationally predicted pathway/genome database)

Reaction steps:
1. (E)-4-coumaroyl-CoA + NADPH + H+ => dihydro-4-coumaroyl-CoA + NADP+ (EC 1.3.1.117; RXN-11467)
   no enzyme is linked to this step in the database
2. dihydro-4-coumaroyl-CoA + 3 malonyl-CoA + 3 H+ => phloretin + 4 coenzyme A + 3 CO2 (EC 2.3.1.74; RXN-11468)
   enzyme: chalcone synthase, encoded by Zm00018ab047980, Zm00018ab116320, Zm00018ab119170, Zm00018ab205690, Zm00018ab207650, Zm00018ab230100
3. UDP-α-D-glucose + phloretin => phlorizin + UDP (EC 2.4.1.357; RXN-11465)
   no enzyme is linked to this step in the database

Genes (6): Zm00018ab047980, Zm00018ab116320, Zm00018ab119170, Zm00018ab205690, Zm00018ab207650, Zm00018ab230100

Identifier: PWY-6515
Pathway class: Flavonoid Biosynthesis
Expected taxonomic range: Viridiplantae
Expected taxonomic range: Viridiplantae
References: PMID 20356611, 20410591

Summary (from the reference record of this pathway):
phlorizin is a phenylproponoid derivative also known as phloretin 2-beta glucoside, it is a dihydrochalcone and the structure closely resembles the precursors chalcones [PMID 20356611]. phlorizin was first discovered in 1835 as a bitter tasting compound in barks of apple trees. Its distribution in the plant kingdom seems more widely present in the Malus species. Tissue distribution of the compound differs considerably; in Malus pumila and Lithocarpus polystachyus it mainly exists in fruits, in Malus hupehensis it is found in the stem and root barks, young leaves and fruits. The root bark contained more of it than the stem bark [PMID 20410591]. In Malus domestica, 90% of the soluble phenolics in the leaves is that of the dihydrochalcone phlorizin. This compound has been used for medicinal properties for a long time, modern medicine uses it in the control of blood sugar levels, protective agent to the heart from scavenging oxygen free radicals and antioxidant injuries. Studies have also shown that phlorizin has estrogenic and antiestrogenic activities [PMID 20410591]. Dihydrochalcones are related to flavonoids but very less is known about their biosynthetic route, some enzymes have been cloned and it seems to depend on the presence of a dehydrogenase that can convert the substrate p-dihydrocoumaroyl-CoA from 4-coumaroyl-CoA. No phlorizin biosynthesis occurs in Pyrus communis which is a closely related species of apples. This is due to the absence of the enzyme capable of catalyzing the first step of the biosynthesis namely the formation of p-dihydrocoumaroyl-CoA from 4-coumaroyl-CoA.
